# Acarbose and validamycin biosynthesis - Clavibacter zhangzhiyongii
KEGG pathway czh00525
Organism: Clavibacter zhangzhiyongii (Prokaryotes > Bacteria > Actinomycetota > Clavibacter)
Derived from the reference map by orthology, which does not show that the pathway is active here.
Class: Metabolism > Biosynthesis of other secondary metabolites

[Reactions]
  D-Glucose 1-phosphate => dTDP-glucose. dTTP + D-Glucose 1-phosphate <=> Diphosphate + dTDP-glucose (R02328, EC 2.7.7.24). Catalysed by glucose-1-phosphate thymidylyltransferase: rfbA (H9X71_04690).
  dTDP-glucose => dTDP-4-oxo-6-deoxy-D-glucose. dTDP-glucose <=> dTDP-4-oxo-6-deoxy-D-glucose + H2O (R06513, EC 4.2.1.46). Catalysed by dTDP-glucose 4,6-dehydratase: rfbB (H9X71_04675).
